UMP biosynthesis via salvage pathway in Luteitalea pratensis

Class: Pyrimidine metabolism. Proteins placed by automatic annotation (unreviewed entries).

Sub-pathway: UMP from uracil
Step 1 of 1: uracil phosphoribosyltransferase (EC 2.4.2.9). Genes: upp (LuPra_03251, A0A143PPD7)
  UMP + diphosphate = 5-phospho-alpha-D-ribose 1-diphosphate + uracil [RHEA:13017]

Sub-pathway: UMP from uridine
Step 1 of 1: uridine/cytidine kinase (EC 2.7.1.48). Genes: udk (LuPra_03155, A0A143PP79)
  uridine + ATP = UMP + ADP + H(+) [RHEA:16825]
  cytidine + ATP = CMP + ADP + H(+) [RHEA:24674]
